Isopentenyl diphosphate biosynthesis via DXP pathway in Pelotomaculum thermopropionicum SI

Class: Isoprenoid biosynthesis. Proteins placed by automatic annotation (unreviewed entries).

Sub-pathway: isopentenyl diphosphate from 1-deoxy-D-xylulose 5-phosphate
Step 5 of 6: (E)-4-hydroxy-3-methylbut-2-enyl-diphosphate synthase (flavodoxin) (EC 1.17.7.3). Genes: GcpE (PTH_1262, A5D2U5)
  (2E)-4-hydroxy-3-methylbut-2-enyl diphosphate + oxidized [flavodoxin] + H2O + 2 H(+) = 2-C-methyl-D-erythritol 2,4-cyclic diphosphate + reduced [flavodoxin] [RHEA:43604]
Step 6 of 6: 4-hydroxy-3-methylbut-2-enyl diphosphate reductase (EC 1.17.7.4). Genes: ispH (PTH_1619, A5D1R8)
  isopentenyl diphosphate + 2 oxidized [2Fe-2S]-[ferredoxin] + H2O = (2E)-4-hydroxy-3-methylbut-2-enyl diphosphate + 2 reduced [2Fe-2S]-[ferredoxin] + 2 H(+) [RHEA:24488]
  dimethylallyl diphosphate + 2 oxidized [2Fe-2S]-[ferredoxin] + H2O = (2E)-4-hydroxy-3-methylbut-2-enyl diphosphate + 2 reduced [2Fe-2S]-[ferredoxin] + 2 H(+) [RHEA:24825]
